Clusters of the STRING functional association network
Organism: Equus caballus

DOCKER domain, and ELMO, armadillo-like helical domain: F6THK5_HORSE, ELMO3, ELMO2, RHOG, DOCK6, DOCK2, DOCK8, DOCK3, DOCK1, RAC2, ELMO1
ELMO, armadillo-like helical domain, and Dedicator of cytokinesis protein 1/5, SH3 domain: F6THK5_HORSE, ELMO3, ELMO2, RHOG, DOCK1, ELMO1
Profilin, and RHO GTPases Activate ROCKs: LOC102148861, PFN3, DAAM2, ROCK2, PFN4, ACTB, CFL1, DSTN, PFN1, DIAPH1, ROCK1, DIAPH2, CFL2, SCIN, GSN, PFN2, LIMK2, ENSECAP00000036024, RHOA, ENSECAP00000041482, LIMK1, SPECC1
RHO GTPases Activate ROCKs, and Profilin: LOC102148861, PFN3, ROCK2, PFN4, ACTB, CFL1, PFN1, DIAPH1, ROCK1, DIAPH2, CFL2, LIMK2, RHOA, LIMK1
Profilin, and Diaphanous, GTPase-binding domain superfamily: LOC102148861, PFN3, PFN4, ACTB, PFN1, DIAPH1, DIAPH2
RHO GTPases Activate ROCKs: ROCK2, CFL1, ROCK1, CFL2, LIMK2, RHOA, LIMK1
Ubiquitin-conjugating enzyme E2, and Ubiquitin domain: UBQLNL, UBC, UBE2E3, UBE2O, ZFAND4, LOC102150222, RNF40, UBE2E1, UBE2V1, LOC100052508, UBE2J1, F7DTR9_HORSE, UBE2K, STUB1, OASL, UBA1, MIB2, UBE2G2, UBE2Q1, TRAF7, RPS27A, UBE2D4, UBA7, UBA52, UBE2Z, RNF165, UBE2G1, CCDC197, UBE2W, UBE2D2, ENSECAP00000023797, RNF20, UBOX5, UBE2U, UBE2V2, CDC34, UBE2R2, UBE2QL1, UBE2D1, H2BW1, ENSECAP00000029507, UBE2Q2, ENSECAP00000029839, ENSECAP00000030813, WAC, LOC111771588, UBC-2, ENSECAP00000038554, UBE2A, RLIM, UBE2H, UBE2L6, ENSECAP00000044533, UBE2D3, LOC100061057, UBE2N, UBA6
Mixed, incl. MAP2K and MAPK activation, and Ras-like guanine nucleotide exchange factor: RAPGEF5, YWHAQ, KSR2, RAP1B, LOC100049912, YWHAG, BRAP, RASL12, YWHAE, MAP2K2, MAP2K1, SHOC2, NRAS, LRRD1, RALB, YWHAH, RAP1A, RALA, KRAS, YWHAB, RALGDS, APBB1IP, ARL5A, ARAF, PEBP1, PKN2, LOC100056032, LOC100059242, RRAS, PKN1, YWHAZ, RASGRP3, RAPH1, BRAF, SIPA1, LOC102149416, CDC25B, ENSECAP00000039203, RAP1GAP, MRAS, RAP2B, ARAP3, RGL1, RAPGEF4, RIN1, RAP1GAP2, LOC102150685, CDC25C, MAPK1, ENSECAP00000050004, ENSECAP00000052394, LOC100051785, LOC102148588, RAF1, CDKN2A
RAF activation, and 14-3-3 domain: YWHAQ, KSR2, YWHAG, BRAP, YWHAE, MAP2K2, MAP2K1, SHOC2, NRAS, LRRD1, YWHAH, KRAS, YWHAB, ARAF, PEBP1, PKN2, LOC100059242, PKN1, YWHAZ, RAPH1, BRAF, CDC25B, ENSECAP00000039203, MRAS, CDC25C, MAPK1, ENSECAP00000050004, ENSECAP00000052394, RAF1, CDKN2A
Mixed, incl. Chk1/Chk2(Cds1) mediated inactivation of Cyclin B:Cdk1 complex, and Negative feedback regulation of MAPK pathway: YWHAQ, KSR2, YWHAG, BRAP, YWHAE, MAP2K2, MAP2K1, NRAS, YWHAH, KRAS, YWHAB, ARAF, PEBP1, PKN2, PKN1, YWHAZ, BRAF, CDC25B, ENSECAP00000039203, CDC25C, MAPK1, ENSECAP00000050004, RAF1, CDKN2A
Negative feedback regulation of MAPK pathway, and Bladder cancer: MAP2K2, MAP2K1, NRAS, KRAS, ARAF, PEBP1, BRAF, ENSECAP00000039203, MAPK1, ENSECAP00000050004, RAF1, CDKN2A
Raf-like Ras-binding, and Activation of RAS in B cells: MAP2K2, NRAS, ARAF, BRAF, RAF1
Ubiquitin-conjugating enzyme E2, and PTK6 Regulates RTKs and Their Effectors AKT1 and DOK1: UBQLNL, UBC, UBE2E3, UBE2O, ZFAND4, LOC102150222, UBE2E1, UBE2V1, LOC100052508, UBE2J1, UBE2K, STUB1, OASL, UBA1, MIB2, UBE2G2, UBE2Q1, TRAF7, RPS27A, UBE2D4, UBA7, UBA52, UBE2Z, RNF165, UBE2G1, CCDC197, UBE2W, UBE2D2, ENSECAP00000023797, UBOX5, UBE2U, UBE2V2, CDC34, UBE2R2, UBE2QL1, UBE2D1, ENSECAP00000029507, UBE2Q2, ENSECAP00000029839, ENSECAP00000030813, UBC-2, ENSECAP00000038554, RLIM, UBE2H, UBE2L6, ENSECAP00000044533, UBE2D3, LOC100061057, UBE2N, UBA6
14-3-3 domain, and M-phase inducer phosphatase: YWHAQ, YWHAG, YWHAE, YWHAB, YWHAZ, CDC25B, CDC25C
Ubiquitin-conjugating enzyme E2, and PTK6 Regulates RTKs and Their Effectors AKT1 and DOK1: UBQLNL, UBC, UBE2E3, UBE2O, ZFAND4, LOC102150222, UBE2E1, UBE2V1, LOC100052508, UBE2J1, UBE2K, STUB1, OASL, UBA1, MIB2, UBE2G2, TRAF7, RPS27A, UBA7, UBA52, UBE2Z, RNF165, UBE2G1, UBE2W, UBE2D2, ENSECAP00000023797, UBOX5, UBE2U, UBE2V2, CDC34, UBE2R2, UBE2D1, ENSECAP00000029507, ENSECAP00000029839, ENSECAP00000030813, UBC-2, ENSECAP00000038554, RLIM, UBE2H, UBE2L6, ENSECAP00000044533, UBE2D3, LOC100061057, UBE2N, UBA6
Ras-like guanine nucleotide exchange factor, and Small GTPase, Ras-type: RAPGEF5, RAP1B, LOC100049912, RASL12, RALB, RAP1A, RALA, RALGDS, APBB1IP, ARL5A, LOC100056032, RRAS, RASGRP3, SIPA1, LOC102149416, RAP1GAP, RAP2B, ARAP3, RGL1, RAPGEF4, RIN1, RAP1GAP2, LOC102150685, LOC100051785, LOC102148588
Mixed, incl. Negative regulation of synaptic vesicle exocytosis, and Rap/ran-GAP: RAP1B, LOC100049912, RASL12, RAP1A, APBB1IP, ARL5A, RASGRP3, SIPA1, RAP1GAP, ARAP3, RAPGEF4
Ras-related protein Rap1, and APBB1IP, PH domain: RAP1B, LOC100049912, APBB1IP, RASGRP3, SIPA1
Ubiquitin conjugating enzyme activity, and PTK6 Regulates RTKs and Their Effectors AKT1 and DOK1: UBQLNL, UBC, UBE2E3, UBE2O, ZFAND4, LOC102150222, UBE2E1, UBE2V1, LOC100052508, UBE2J1, UBE2K, STUB1, OASL, UBA1, MIB2, UBE2G2, TRAF7, RPS27A, UBA7, UBA52, UBE2Z, UBE2G1, UBE2W, ENSECAP00000023797, UBOX5, UBE2U, UBE2V2, CDC34, UBE2R2, UBE2D1, ENSECAP00000029507, ENSECAP00000029839, ENSECAP00000030813, UBC-2, UBE2H, UBE2L6, ENSECAP00000044533, LOC100061057, UBE2N, UBA6
p38MAPK events, and Negative regulation of glial cell migration: RAPGEF5, RALB, RALA, RALGDS, LOC100056032, RRAS, LOC102149416, RIN1, LOC102150685, LOC102148588
p38MAPK events: RALB, RALA, RALGDS, LOC102149416, LOC102148588
Ubiquitin-conjugating enzyme E2, and PTK6 Regulates RTKs and Their Effectors AKT1 and DOK1: UBC, UBE2E3, UBE2O, ZFAND4, LOC102150222, UBE2E1, UBE2V1, UBE2J1, UBE2K, STUB1, UBA1, UBE2G2, RPS27A, UBA7, UBA52, UBE2Z, UBE2G1, UBE2W, ENSECAP00000023797, UBOX5, UBE2U, UBE2V2, CDC34, UBE2R2, UBE2D1, ENSECAP00000029839, UBC-2, UBE2H, UBE2L6, ENSECAP00000044533, UBE2N, UBA6
Ras GTPase-activating protein, and SPRE, EVH1 domain: RASA1, NF1, RASAL1, RASA2, RND3, DAB2IP, ARHGAP5, SPRED1, SPRED2, ENSECAP00000039029, ARHGAP35
Rho GTPase-activating protein, FF domain, and Ras GTPase-activating protein: RASA1, RASAL1, RND3, DAB2IP, ARHGAP5, ARHGAP35
SPRE, EVH1 domain, and Mast cell homeostasis: NF1, RASA2, SPRED1, SPRED2, ENSECAP00000039029
Synthesis of active ubiquitin: roles of E1 and E2 enzymes, and UBC13-UEV1A complex: UBC, UBE2O, ZFAND4, LOC102150222, UBE2V1, UBE2J1, UBE2K, UBA1, UBE2G2, RPS27A, UBA7, UBA52, UBE2G1, UBE2W, ENSECAP00000023797, UBE2V2, CDC34, UBE2R2, UBC-2, UBE2H, UBE2L6, ENSECAP00000044533, UBE2N, UBA6
Synthesis of active ubiquitin: roles of E1 and E2 enzymes, and UBC13-UEV1A complex: UBC, UBE2O, LOC102150222, UBE2J1, UBE2K, UBA1, UBE2G2, RPS27A, UBA7, UBA52, UBE2G1, UBE2W, ENSECAP00000023797, UBE2V2, UBC-2, UBE2H, UBE2L6, UBE2N, UBA6
Mixed, incl. Aveugle-like, SAM domain, and Kinase suppressor of RAS, SAM-like domain: IPCEF1, CNKSR3, SAMD12, ENSECAP00000044924, LOC111771813
Mixed, incl. PTK6 Regulates RTKs and Their Effectors AKT1 and DOK1, and Ubiquitin-activating enzyme E1: UBC, LOC102150222, UBE2K, UBA1, RPS27A, UBA7, UBA52, UBE2V2, UBC-2, UBE2L6, UBE2N, UBA6
Mixed, incl. FCH domain, and BAR domain: MTSS2, CHST2, CDC42EP4, SH3BP1, PACSIN2, BAIAP2L1, ITSN1, STK10, FCHSD1, F7BS61_HORSE, GAS7, CDC42SE2, PACSIN3, ARHGEF37, ARHGAP44, ARHGAP4, PACSIN1, OPHN1, SRGAP2
FCH domain, and Polo kinase kinase: MTSS2, PACSIN2, ITSN1, STK10, FCHSD1, GAS7, PACSIN3, ARHGEF37, ARHGAP4, PACSIN1, OPHN1, SRGAP2
Mixed, incl. Polo kinase kinase, and I-BAR domain containing protein MTSS1/MTSS2: MTSS2, STK10, ARHGEF37, ARHGAP4, OPHN1
PTK6 Regulates RTKs and Their Effectors AKT1 and DOK1, and UBC13-UEV1A complex: UBC, UBE2K, RPS27A, UBA52, UBC-2, UBE2N
ARHGEF1-like, PH domain, and Dbl homology (DH) domain: PLEKHG4B, ARHGEF2, CGN, FGD5, GNA13, ARHGEF11, ARHGEF19, DOCK9, CDC42BPB, PLEKHG4, ARHGEF1, GNA12, ARHGEF33, ARHGEF28, AKAP13, ARHGEF15, ECT2L, ARHGEF18, ARHGEF10, PLEKHG3, ARHGEF25, ARHGEF12, KIAA1109, MCF2
Mixed, incl. ARHGEF1-like, PH domain, and D5 dopamine receptor binding: ARHGEF2, CGN, GNA13, ARHGEF11, DOCK9, CDC42BPB, ARHGEF1, GNA12, ARHGEF33, ARHGEF28, AKAP13, ARHGEF18, ARHGEF10, ARHGEF25, ARHGEF12, MCF2
ARHGEF1-like, PH domain, and D5 dopamine receptor binding: GNA13, ARHGEF11, ARHGEF1, GNA12, ARHGEF33, ARHGEF28, AKAP13, ARHGEF10, ARHGEF25, ARHGEF12, MCF2
Regulator of G protein signalling-like domain, and D5 dopamine receptor binding: GNA13, ARHGEF11, ARHGEF1, GNA12, ARHGEF12
ARHGEF1-like, PH domain, and KELK-motif containing domain: ARHGEF2, CGN, DOCK9, CDC42BPB, ARHGEF18
Ephexin-like, and Guanine nucleotide exchange factor for Rho/Rac/Cdc42-like GTPases: FGD5, ARHGEF19, PLEKHG4, ARHGEF15, ECT2L, KIAA1109
Mixed, incl. Clathrin coat, and BAR: CBL, EPN3, SNAP91, SYNRG, AP2B1, HTT, SH3GL2, NECAP2, STON2, EPN2, AP2A2, HCLS1, EPN1, ENTHD1, EPS15, SLC25A1, DNM3, BIN3, DNM2, GAK, ITSN2, AP2M1, BIN1, EHD2, CLTC, AMPH, SH3GL1, SGIP1, SORL1, FCHO1, EGFR, DNM1, CLTCL1, HIP1, PICALM, CTTN, CLTB, BIN2, CLTA, PHTF1, CLHC1, AP2S1, AP2A1, DNAJC6, EPS15L1, SH3GL3-2
